# Protein homeostasis > protein quality control > plastidial Hsp70 chaperone system > nucleotide exchange factor (CGE)

Organism: Vanilla planifolia
Source: MapMan bin assignment (PLAZA 5.0)

Genes assigned to this bin (3):
- HPP92_015869
- HPP92_017471
- HPP92_005741

Identifier: 19.1.4.3
Parent bin: Protein homeostasis > protein quality control > plastidial Hsp70 chaperone system
